Naphthalene degradation - Planococcus versutus
KEGG pathway pll00626
Organism: Planococcus versutus (Prokaryotes > Bacteria > Bacilli > Planococcus)
The steps and any description are KEGG's general ones. This genome's genes are matched to them by orthology.
Class: Metabolism > Xenobiotics biodegradation and metabolism

[Reactions]
  1-Hydroxymethylnaphthalene => 1-Naphthaldehyde. 1-Hydroxymethylnaphthalene + NAD+ <=> 1-Naphthaldehyde + NADH + H+ (R06917, EC 1.1.1.1). Catalysed by S-(hydroxymethyl)glutathione dehydrogenase / alcohol dehydrogenase: I858_010275, I858_014340.
  (2-Naphthyl)methanol => 2-Naphthaldehyde. (2-Naphthyl)methanol + NAD+ <=> 2-Naphthaldehyde + NADH + H+ (R06927, EC 1.1.1.1). Catalysed by S-(hydroxymethyl)glutathione dehydrogenase / alcohol dehydrogenase: I858_010275, I858_014340.

[Compounds on the reference map, across all species]
Catechol; Succinyl-CoA; 2,5-Dihydroxybenzoate; Salicylate; Naphthalene; (2-Naphthyl)methanol; 2,3-Dihydroxytoluene; Naphthalene-1,2-diol; 1-Hydroxy-2-naphthoate; cis-1,2-Dihydronaphthalene-1,2-diol; Salicylaldehyde; trans-o-Hydroxybenzylidenepyruvate; 2-Hydroxychromene-2-carboxylate; 4-Methylcatechol; 1-Methylnaphthalene; cis-1,2-Dihydroxy-1,2-dihydro-8-methylnaphthalene; 1,2-Dihydroxy-8-methylnaphthalene; 2-Hydroxy-8-methylchromene-2-carboxylate; 2-Hydroxy-3-methylbenzalpyruvate; 3-Methylsalicylaldehyde; 3-Methylsalicylate; 1-Hydroxymethylnaphthalene; 1-Naphthaldehyde; 1-Naphthoic acid; cis-1,2-Dihydroxy-1,2-dihydro-8-carboxynaphthalene; 1,2-Dihydroxy-8-carboxynaphthalene; 2-Carboxy-2-hydroxy-8-carboxychromene; 2-Hydroxy-3-carboxybenzalpyruvate; 3-Formylsalicylic acid; 2-Hydroxyisophthalic acid; 2-Methylnaphthalene; 2-Naphthaldehyde; 4-Formylsalicylic acid; 2-Naphthoic acid; cis-1,2-Dihydroxy-1,2-dihydro-7-methylnaphthalene; 4-Methylsalicylate; cis-1,2-Dihydroxy-1,2-dihydro-7-hydroxymethylnaphthalene; 1,2-Dihydroxy-7-hydroxymethylnaphthalene; 2-Hydroxy-7-hydroxymethylchromene-2-carboxylate; 2-Hydroxy-4-hydroxymethylbenzalpyruvate; 4-Hydroxymethylsalicylaldehyde; 4-Hydroxymethylsalicylate; 4-Hydroxymethylcatechol; 5,6,7,8-Tetrahydro-2-naphthoic acid; cis-2-Carboxycyclohexyl-acetic acid; Decahydro-2-naphthoic acid; Tetralin; 2-Naphtylmethylsuccinic acid; Naphthyl-2-methyl-succinyl-CoA; Naphthyl-2-methylene-succinyl-CoA; Naphthyl-2-hydroxymethyl-succinyl CoA; Naphthyl-2-oxomethyl-succinyl-CoA; 2-Naphthoyl-CoA; 1,6-Naphthalenedisulfonic acid; 2,6-Naphthalenedisulfonic acid; 1,2-Dihydroxynaphthalene-6-sulfonate; (Z)-4-(2-Hydroxy-5-sulfonatophenyl)-2-oxo-3-butenoate; 5-Sulfosalicylate; 1-Naphthalenesulfonic acid; 2-Naphthalenesulfonic acid

[Related pathways]
  Tyrosine metabolism; Benzoate degradation; Xylene degradation
